Organism: Mus musculus (translated from human by orthology)
Evidence: text mining, prediction, high-throughput screens or automatic expansion of pathway diagrams; not curated as such by hand

Text-mined or predicted regulation:
1. Transcription factors without a cited paper, each regulates transcription of [this gene product]: Egr1, Znf263 [PAZAR, DoRothEA confidence D]

Target: Ly6g5b
Identifier: Q8K1T4
Protein name: Lymphocyte antigen 6 complex locus protein G5b